Succinyl-CoA degradation in Pluvianellus socialis

Class: Ketone metabolism. Proteins placed by automatic annotation (unreviewed entries).

Sub-pathway: acetoacetyl-CoA from succinyl-CoA
Step 1 of 1: 3-oxoacid CoA-transferase (EC 2.8.3.5). Genes: Oxct1 (PLUSOC_R14484, A0A7L3CRG3)
  a 3-oxo acid + succinyl-CoA = a 3-oxoacyl-CoA + succinate [RHEA:24564]
  acetoacetate + succinyl-CoA = acetoacetyl-CoA + succinate [RHEA:25480]
